Vitamins and Cofactor Biosynthesis in Dyella jiangningensis SBZ 3 12
Subsystem of EMBL GEMs Dyella jiangningensis SBZ 3 12, a genome-scale metabolic model of Dyella jiangningensis SBZ 3 12. It holds 5 reactions and 3 genes.
The model file names no subsystems; reactions are grouped by the subsystem or pathway that their identifiers have in BiGG, VMH, KEGG or MetaCyc, so a group may be only a fragment of its pathway.

1. Hydroxymethylpyrimidine kinase (CTP) (HMPK2)
   4-Amino-5-hydroxymethyl-2-methylpyrimidine + CTP → 4-Amino-2-methyl-5-phosphomethylpyrimidine + CDP + H+  (cytosol)
   Genes: WP_038616414.1

2. Hydroxymethylpyrimidine kinase (UTP) (HMPK3)
   4-Amino-5-hydroxymethyl-2-methylpyrimidine + UTP → 4-Amino-2-methyl-5-phosphomethylpyrimidine + H+ + UDP  (cytosol)
   Genes: WP_038616414.1

3. Hydroxymethylpyrimidine kinase (GTP) (HMPK4)
   4-Amino-5-hydroxymethyl-2-methylpyrimidine + GTP → 4-Amino-2-methyl-5-phosphomethylpyrimidine + GDP + H+  (cytosol)
   Genes: WP_038616414.1

4. 2C-methyl-D-erythritol 2,4 cyclodiphosphate dehydratase (MECDPDH4)
   2-C-methyl-D-erythritol 2,4-cyclodiphosphate + H+ + Ferredoxin (reduced form 4:2) → 1-hydroxy-2-methyl-2-(E)-butenyl 4-diphosphate + H2O + Ferredoxin (oxidized form 4:2)  (cytosol)
   Genes: WP_038618780.1

5. Phosphopantothenate-cysteine ligase (PPNCL), EC 6.3.2.5
   D-4'-Phosphopantothenate + CTP + L-Cysteine → N-((R)-4-Phosphopantothenoyl)-L-cysteine + CDP + H+ + Phosphate  (cytosol)
   Genes: WP_038622873.1

Genes: WP_038616414.1, WP_038618780.1, WP_038622873.1